Gpn2
Organism: Mus musculus (translated from human by orthology)
Evidence: text mining, prediction, high-throughput screens or automatic expansion of pathway diagrams; not curated as such by hand
Identifier: Q8VEJ1
Protein name: GPN-loop GTPase 2

Text-mined or predicted regulation:
1. E2f1 (Transcription factor E2F1) regulates transcription of Gpn2 [PAZAR, DoRothEA confidence D; PMID 21310950]
2. Transcription factors without a cited paper, each regulates transcription of Gpn2: Cebpa, Ctcf, Ets1, Hnf4a, Tfap2c [PAZAR, DoRothEA confidence D]; Gata3 [JASPAR, PAZAR, DoRothEA confidence C]